C.cajan_01831 targets
Cajanus cajan, PlantRegMap

Method: promoter scan with the factor's binding motif, no further support

Genes with the motif in their promoter (684):
C.cajan_41780, C.cajan_24497, C.cajan_46202, C.cajan_31020, C.cajan_47477, C.cajan_29703, C.cajan_37952, C.cajan_36801, C.cajan_46061, C.cajan_02053, C.cajan_39980, C.cajan_28597, C.cajan_08951, C.cajan_03583, C.cajan_08580, C.cajan_06024, C.cajan_32991, C.cajan_36547, C.cajan_30366, C.cajan_43216, C.cajan_32767, C.cajan_40518, C.cajan_18742, C.cajan_35358, C.cajan_15663,
C.cajan_19708, C.cajan_15303, C.cajan_00183, C.cajan_13725, C.cajan_47500, C.cajan_10455, C.cajan_39783, C.cajan_08296, C.cajan_46455, C.cajan_39207, C.cajan_34285, C.cajan_22941, C.cajan_38546, C.cajan_07332, C.cajan_21163, C.cajan_17267, C.cajan_31082, C.cajan_09724, C.cajan_05372, C.cajan_41744, C.cajan_05700, C.cajan_37123, C.cajan_00690, C.cajan_41127, C.cajan_42321,
C.cajan_36197, C.cajan_15316, C.cajan_00575, C.cajan_45800, C.cajan_46585, C.cajan_44024, C.cajan_26442, C.cajan_22378, C.cajan_29720, C.cajan_40948, C.cajan_00785, C.cajan_09548, C.cajan_12499, C.cajan_15005, C.cajan_14719, C.cajan_07329, C.cajan_28225, C.cajan_17486, C.cajan_06391, C.cajan_05295, C.cajan_05109, C.cajan_40688, C.cajan_42932, C.cajan_37493, C.cajan_41728,
C.cajan_10438, C.cajan_45467, C.cajan_24758, C.cajan_43047, C.cajan_42131, C.cajan_45966, C.cajan_16828, C.cajan_37853, C.cajan_11841, C.cajan_16293, C.cajan_40355, C.cajan_11307, C.cajan_04121, C.cajan_22848, C.cajan_39548, C.cajan_47920, C.cajan_46924, C.cajan_43319, C.cajan_15410, C.cajan_06791, C.cajan_02854, C.cajan_25038, C.cajan_26416, C.cajan_31739, C.cajan_02148,
C.cajan_19079, C.cajan_48099, C.cajan_06039, C.cajan_46161, C.cajan_21710, C.cajan_18294, C.cajan_30933, C.cajan_09339, C.cajan_20816, C.cajan_05201, C.cajan_00053, C.cajan_22361, C.cajan_37124, C.cajan_32668, C.cajan_36222, C.cajan_43842, C.cajan_29750, C.cajan_29957, C.cajan_40350, C.cajan_44060, C.cajan_42298, C.cajan_12078, C.cajan_15824, C.cajan_05524, C.cajan_01215,
C.cajan_10849, C.cajan_22279, C.cajan_07577, C.cajan_26824, C.cajan_07639, C.cajan_35348, C.cajan_11265, C.cajan_45749, C.cajan_23095, C.cajan_01559, C.cajan_36085, C.cajan_45449, C.cajan_11977, C.cajan_01415, C.cajan_38763, C.cajan_25257, C.cajan_21636, C.cajan_39860, C.cajan_45418, C.cajan_36341, C.cajan_24006, C.cajan_26195, C.cajan_42745, C.cajan_38325, C.cajan_34982,
C.cajan_37117, C.cajan_10489, C.cajan_43463, C.cajan_10283, C.cajan_32633, C.cajan_21205, C.cajan_05716, C.cajan_39608, C.cajan_46747, C.cajan_00669, C.cajan_09642, C.cajan_29592, C.cajan_07268, C.cajan_17804, C.cajan_23869, C.cajan_04423, C.cajan_11655, C.cajan_16688, C.cajan_04392, C.cajan_05444, C.cajan_01408, C.cajan_03007, C.cajan_37016, C.cajan_38298, C.cajan_46474,
C.cajan_40230, C.cajan_31039, C.cajan_42636, C.cajan_33482, C.cajan_22552, C.cajan_44077, C.cajan_15323, C.cajan_34899, C.cajan_18562, C.cajan_00514, C.cajan_29047, C.cajan_37407, C.cajan_48287, C.cajan_32957, C.cajan_24633, C.cajan_17254, C.cajan_17273, C.cajan_44563, C.cajan_01179, C.cajan_16770, C.cajan_38103, C.cajan_07765, C.cajan_45577, C.cajan_43936, C.cajan_40463,
C.cajan_21469, C.cajan_42496, C.cajan_28624, C.cajan_21494, C.cajan_37701, C.cajan_43836, C.cajan_34890, C.cajan_32994, C.cajan_43087, C.cajan_41827, C.cajan_14213, C.cajan_02885, C.cajan_17456, C.cajan_38074, C.cajan_40090, C.cajan_27526, C.cajan_46092, C.cajan_28946, C.cajan_07054, C.cajan_20974, C.cajan_35675, C.cajan_44043, C.cajan_26181, C.cajan_41375, C.cajan_42582,
C.cajan_43828, C.cajan_15787, C.cajan_23907, C.cajan_21709, C.cajan_29826, C.cajan_46463, C.cajan_17571, C.cajan_25782, C.cajan_46576, C.cajan_03001, C.cajan_25572, C.cajan_03593, C.cajan_30223, C.cajan_31208, C.cajan_40713, C.cajan_17673, C.cajan_35624, C.cajan_35145, C.cajan_18797, C.cajan_33202, C.cajan_22335, C.cajan_43506, C.cajan_38043, C.cajan_23750, C.cajan_19093,
C.cajan_19246, C.cajan_48505, C.cajan_39550, C.cajan_33489, C.cajan_17740, C.cajan_27824, C.cajan_07438, C.cajan_07740, C.cajan_24604, C.cajan_35991, C.cajan_39873, C.cajan_23692, C.cajan_42264, C.cajan_06303, C.cajan_24570, C.cajan_43902, C.cajan_44047, C.cajan_35674, C.cajan_05459, C.cajan_20601, C.cajan_40249, C.cajan_12907, C.cajan_44481, C.cajan_23664, C.cajan_38486,
C.cajan_34370, C.cajan_29718, C.cajan_20050, C.cajan_08541, C.cajan_20849, C.cajan_36549, C.cajan_39285, C.cajan_44729, C.cajan_25046, C.cajan_35511, C.cajan_11767, C.cajan_05285, C.cajan_43541, C.cajan_01441, C.cajan_33490, C.cajan_28217, C.cajan_30236, C.cajan_42587, C.cajan_40764, C.cajan_34998, C.cajan_43857, C.cajan_43488, C.cajan_01410, C.cajan_04076, C.cajan_45664,
C.cajan_28096, C.cajan_11385, C.cajan_26572, C.cajan_34767, C.cajan_42553, C.cajan_43521, C.cajan_04640, C.cajan_14474, C.cajan_07484, C.cajan_21457, C.cajan_28631, C.cajan_12874, C.cajan_11703, C.cajan_01105, C.cajan_00497, C.cajan_42705, C.cajan_29946, C.cajan_19324, C.cajan_28638, C.cajan_29970, C.cajan_38554, C.cajan_21306, C.cajan_44895, C.cajan_47652, C.cajan_29437,
C.cajan_44059, C.cajan_45767, C.cajan_48424, C.cajan_11901, C.cajan_39650, C.cajan_02982, C.cajan_41852, C.cajan_44540, C.cajan_10724, C.cajan_44953, C.cajan_02141, C.cajan_09434, C.cajan_28727, C.cajan_18825, C.cajan_47054, C.cajan_35760, C.cajan_39048, C.cajan_47073, C.cajan_12459, C.cajan_31261, C.cajan_36145, C.cajan_45844, C.cajan_47259, C.cajan_24653, C.cajan_26415,
C.cajan_46574, C.cajan_38526, C.cajan_09605, C.cajan_25604, C.cajan_38873, C.cajan_48503, C.cajan_25803, C.cajan_45279, C.cajan_19074, C.cajan_26978, C.cajan_48568, C.cajan_12841, C.cajan_43382, C.cajan_26191, C.cajan_46634, C.cajan_21116, C.cajan_14913, C.cajan_29869, C.cajan_25183, C.cajan_46236, C.cajan_33372, C.cajan_31653, C.cajan_33772, C.cajan_48413, C.cajan_25263,
C.cajan_47550, C.cajan_04893, C.cajan_38672, C.cajan_37125, C.cajan_26761, C.cajan_23089, C.cajan_12872, C.cajan_20708, C.cajan_04967, C.cajan_32666, C.cajan_36866, C.cajan_13290, C.cajan_09606, C.cajan_42048, C.cajan_12578, C.cajan_29796, C.cajan_24139, C.cajan_02001, C.cajan_04053, C.cajan_35400, C.cajan_05440, C.cajan_46587, C.cajan_25434, C.cajan_46147, C.cajan_26700,
C.cajan_10507, C.cajan_07092, C.cajan_26081, C.cajan_33339, C.cajan_40151, C.cajan_27864, C.cajan_00333, C.cajan_41045, C.cajan_20678, C.cajan_09760, C.cajan_13938, C.cajan_15791, C.cajan_08984, C.cajan_15439, C.cajan_02346, C.cajan_37978, C.cajan_31934, C.cajan_02176, C.cajan_47879, C.cajan_17545, C.cajan_37786, C.cajan_34885, C.cajan_20891, C.cajan_25184, C.cajan_48046,
C.cajan_17270, C.cajan_02946, C.cajan_41408, C.cajan_37005, C.cajan_31733, C.cajan_35925, C.cajan_31902, C.cajan_06174, C.cajan_07086, C.cajan_16720, C.cajan_02045, C.cajan_00036, C.cajan_43832, C.cajan_39260, C.cajan_36710, C.cajan_12343, C.cajan_24220, C.cajan_40460, C.cajan_27413, C.cajan_12274, C.cajan_43743, C.cajan_23443, C.cajan_12401, C.cajan_01676, C.cajan_41828,
C.cajan_14333, C.cajan_00617, C.cajan_20143, C.cajan_11395, C.cajan_15750, C.cajan_06626, C.cajan_45572, C.cajan_19144, C.cajan_00624, C.cajan_40229, C.cajan_10255, C.cajan_43420, C.cajan_13768, C.cajan_05685, C.cajan_41783, C.cajan_42330, C.cajan_47675, C.cajan_30392, C.cajan_35369, C.cajan_45702, C.cajan_11555, C.cajan_06942, C.cajan_21559, C.cajan_17292, C.cajan_10317,
C.cajan_40440, C.cajan_00703, C.cajan_10252, C.cajan_34299, C.cajan_20864, C.cajan_46353, C.cajan_43333, C.cajan_09752, C.cajan_05526, C.cajan_19085, C.cajan_19577, C.cajan_08539, C.cajan_26743, C.cajan_10369, C.cajan_46378, C.cajan_41398, C.cajan_37197, C.cajan_16360, C.cajan_04449, C.cajan_23563, C.cajan_31709, C.cajan_30642, C.cajan_35271, C.cajan_21458, C.cajan_09111,
C.cajan_32309, C.cajan_39364, C.cajan_21571, C.cajan_38559, C.cajan_37502, C.cajan_41618, C.cajan_15041, C.cajan_26230, C.cajan_17235, C.cajan_09212, C.cajan_43258, C.cajan_22917, C.cajan_45798, C.cajan_25526, C.cajan_32670, C.cajan_10897, C.cajan_11146, C.cajan_09239, C.cajan_15840, C.cajan_39743, C.cajan_40538, C.cajan_14031, C.cajan_27020, C.cajan_43204, C.cajan_45157,
C.cajan_45770, C.cajan_19450, C.cajan_02944, C.cajan_45296, C.cajan_17237, C.cajan_26658, C.cajan_04836, C.cajan_16520, C.cajan_30738, C.cajan_41397, C.cajan_29608, C.cajan_12485, C.cajan_31901, C.cajan_00989, C.cajan_19642, C.cajan_40392, C.cajan_38387, C.cajan_28726, C.cajan_30224, C.cajan_11865, C.cajan_08341, C.cajan_01809, C.cajan_18993, C.cajan_28680, C.cajan_13582,
C.cajan_30660, C.cajan_30713, C.cajan_32520, C.cajan_46416, C.cajan_24499, C.cajan_06044, C.cajan_46013, C.cajan_28542, C.cajan_42455, C.cajan_36905, C.cajan_17978, C.cajan_08843, C.cajan_40622, C.cajan_15814, C.cajan_45200, C.cajan_08358, C.cajan_11362, C.cajan_31952, C.cajan_27737, C.cajan_07269, C.cajan_48361, C.cajan_45182, C.cajan_00008, C.cajan_39839, C.cajan_41741,
C.cajan_38322, C.cajan_08592, C.cajan_15622, C.cajan_42185, C.cajan_48144, C.cajan_34654, C.cajan_20160, C.cajan_02293, C.cajan_42606, C.cajan_41648, C.cajan_09394, C.cajan_17352, C.cajan_43698, C.cajan_43913, C.cajan_43200, C.cajan_41212, C.cajan_11127, C.cajan_06552, C.cajan_43462, C.cajan_04916, C.cajan_17726, C.cajan_17717, C.cajan_14296, C.cajan_03125, C.cajan_22977,
C.cajan_26819, C.cajan_25627, C.cajan_13259, C.cajan_04996, C.cajan_43218, C.cajan_18104, C.cajan_09023, C.cajan_11897, C.cajan_18360, C.cajan_32206, C.cajan_30687, C.cajan_39838, C.cajan_18836, C.cajan_07977, C.cajan_39410, C.cajan_40386, C.cajan_25182, C.cajan_11500, C.cajan_37171, C.cajan_03094, C.cajan_14993, C.cajan_22811, C.cajan_36626, C.cajan_05398, C.cajan_46357,
C.cajan_44303, C.cajan_47441, C.cajan_12672, C.cajan_28755, C.cajan_02863, C.cajan_44885, C.cajan_09591, C.cajan_06151, C.cajan_08686, C.cajan_15819, C.cajan_14815, C.cajan_41243, C.cajan_37598, C.cajan_30616, C.cajan_38189, C.cajan_33200, C.cajan_24394, C.cajan_11137, C.cajan_09024, C.cajan_22886, C.cajan_08589, C.cajan_04560, C.cajan_31428, C.cajan_11783, C.cajan_03093,
C.cajan_01405, C.cajan_05283, C.cajan_08917, C.cajan_38947, C.cajan_16958, C.cajan_42266, C.cajan_43509, C.cajan_27111, C.cajan_14852, C.cajan_32632, C.cajan_28052, C.cajan_01046, C.cajan_30694, C.cajan_47086, C.cajan_27846, C.cajan_45879, C.cajan_29719, C.cajan_22974, C.cajan_25500, C.cajan_47622, C.cajan_45342, C.cajan_25652, C.cajan_41751, C.cajan_03577, C.cajan_20094,
C.cajan_26151, C.cajan_38859, C.cajan_34791, C.cajan_45546, C.cajan_44688, C.cajan_28282, C.cajan_34547, C.cajan_44512, C.cajan_41033
